Oxidative phosphorylation in Rhipicephalus pulchellus

Class: Energy metabolism. Proteins placed by automatic annotation (unreviewed entries).

Member: cytochrome-c oxidase (EC 7.1.1.9). Genes: COI (Q94S22), cox1 (A0A142I6V7)
  4 Fe(II)-[cytochrome c] + O2 + 8 H(+)(in) = 4 Fe(III)-[cytochrome c] + 2 H2O + 4 H(+)(out) [RHEA:11436]
Other members. Genes: L7M2S7, L7M3E5, L7M5F9
